Organism: Mannheimia pernigra. Proteins placed by automatic annotation (unreviewed entries).

Member: D-alanine--D-alanine ligase (EC 6.3.2.4). Genes: ddl (HV559_04135, A0A7H8UNR4)
  2 D-alanine + ATP = D-alanyl-D-alanine + ADP + phosphate + H(+) [RHEA:11224]
Member: UDP-N-acetylmuramate dehydrogenase (EC 1.3.1.98). Genes: murB (HV559_01060, A0A7H8URE1)
  UDP-N-acetyl-alpha-D-muramate + NADP(+) = UDP-N-acetyl-3-O-(1-carboxyvinyl)-alpha-D-glucosamine + NADPH + H(+) [RHEA:12248]
Member: glutamate racemase (EC 5.1.1.3). Genes: murI (HV559_02175, A0A7D5DWE0)
  L-glutamate = D-glutamate [RHEA:12813]
Member: UDP-N-acetylmuramoyl-L-alanine--D-glutamate ligase (EC 6.3.2.9). Genes: murD (HV559_04115, A0A7D5DXV6)
  UDP-N-acetyl-alpha-D-muramoyl-L-alanine + D-glutamate + ATP = UDP-N-acetyl-alpha-D-muramoyl-L-alanyl-D-glutamate + ADP + phosphate + H(+) [RHEA:16429]
Member: UDP-N-acetylglucosamine 1-carboxyvinyltransferase (EC 2.5.1.7). Genes: murA (HV559_04660, A0A7H8UNH4)
  phosphoenolpyruvate + UDP-N-acetyl-alpha-D-glucosamine = UDP-N-acetyl-3-O-(1-carboxyvinyl)-alpha-D-glucosamine + phosphate [RHEA:18681]
Member: UDP-N-acetylmuramate--L-alanine ligase (EC 6.3.2.8). Genes: murC (HV559_04130, A0A7D5DW89)
  UDP-N-acetyl-alpha-D-muramate + L-alanine + ATP = UDP-N-acetyl-alpha-D-muramoyl-L-alanine + ADP + phosphate + H(+) [RHEA:23372]
Member: UDP-N-acetylmuramoyl-L-alanyl-D-glutamate--2,6-diaminopimelate ligase (EC 6.3.2.13). Genes: murE (HV559_04095, A0A7D5DWT3)
  UDP-N-acetyl-alpha-D-muramoyl-L-alanyl-D-glutamate + meso-2,6-diaminopimelate + ATP = UDP-N-acetyl-alpha-D-muramoyl-L-alanyl-gamma-D-glutamyl-meso-2,6-diaminopimelate + ADP + phosphate + H(+) [RHEA:23676]
Member: peptidoglycan glycosyltransferase (EC 2.4.99.28). Genes: ftsW (HV559_04120, A0A7D5DZ82), mtgA (HV559_08215, A0A7D5HTE1), mrcB (HV559_03375, A0A7H8USQ7), rodA (HV559_02370, A0A7H8UT89), HV559_05180 (A0A7H8UUS9)
  [GlcNAc-(1->4)-Mur2Ac(oyl-L-Ala-gamma-D-Glu-L-Lys-D-Ala-D-Ala)](n)-di-trans,octa-cis-undecaprenyl diphosphate + beta-D-GlcNAc-(1->4)-Mur2Ac(oyl-L-Ala-gamma-D-Glu-L-Lys-D-Ala-D-Ala)-di-trans,octa-cis-undecaprenyl diphosphate = [GlcNAc-(1->4)-Mur2Ac(oyl-L-Ala-gamma-D-Glu-L-Lys-D-Ala-D-Ala)](n+1)-di-trans,octa-cis-undecaprenyl diphosphate + di-trans,octa-cis-undecaprenyl diphosphate + H(+) [RHEA:23708]
Member: UDP-N-acetylmuramoyl-tripeptide--D-alanyl-D-alanine ligase (EC 6.3.2.10). Genes: murF (HV559_04105, A0A7D5DVP7)
  D-alanyl-D-alanine + UDP-N-acetyl-alpha-D-muramoyl-L-alanyl-gamma-D-glutamyl-meso-2,6-diaminopimelate + ATP = UDP-N-acetyl-alpha-D-muramoyl-L-alanyl-gamma-D-glutamyl-meso-2,6-diaminopimeloyl-D-alanyl-D-alanine + ADP + phosphate + H(+) [RHEA:28374]
Member: phospho-N-acetylmuramoyl-pentapeptide-transferase (EC 2.7.8.13). Genes: mraY (HV559_04110, A0A7D5E0I1)
  UDP-N-acetyl-alpha-D-muramoyl-L-alanyl-gamma-D-glutamyl-meso-2,6-diaminopimeloyl-D-alanyl-D-alanine + di-trans,octa-cis-undecaprenyl phosphate = di-trans,octa-cis-undecaprenyl diphospho-N-acetyl-alpha-D-muramoyl-L-alanyl-D-glutamyl-meso-2,6-diaminopimeloyl-D-alanyl-D-alanine + UMP [RHEA:28386]
Member: undecaprenyldiphospho-muramoylpentapeptide beta-N-acetylglucosaminyltransferase (EC 2.4.1.227). Genes: murG (HV559_04125, A0A7H8UW16)
  di-trans,octa-cis-undecaprenyl diphospho-N-acetyl-alpha-D-muramoyl-L-alanyl-D-glutamyl-meso-2,6-diaminopimeloyl-D-alanyl-D-alanine + UDP-N-acetyl-alpha-D-glucosamine = di-trans,octa-cis-undecaprenyl diphospho-[N-acetyl-alpha-D-glucosaminyl-(1->4)]-N-acetyl-alpha-D-muramoyl-L-alanyl-D-glutamyl-meso-2,6-diaminopimeloyl-D-alanyl-D-alanine + UDP + H(+) [RHEA:31227]
Other members. Genes: HV559_00255 (A0A7D5IF07), ftsI (HV559_04090, A0A7H8UN72), mrdA (HV559_02365, A0A7H8UT13), murJ (HV559_02440, A0A7H8UTL5), HV559_02380 (A0A7H8UTM4), HV559_08655 (A0A7H8UY63)

Pathway: peptidoglycan biosynthesis (cell wall biogenesis) in Mannheimia pernigra.
